Citrate cycle (TCA cycle) - Sporomusa acidovorans
KEGG pathway sacv00020
Organism: Sporomusa acidovorans (Prokaryotes > Bacteria > other Bacillota > Sporomusa)
Genes are placed on KEGG's reference pathway by orthology. The organism may not use every step.
Only part of this genome's gene assignments is listed here.
Class: Metabolism > Carbohydrate metabolism

## Citrate cycle (TCA cycle, Krebs cycle) (module M00009, partly present)
Step 1: Acetyl-CoA + Oxaloacetate <=> Citrate. Reaction R00351.
Step 2: Citrate <=> Isocitrate. Reaction R01325 then R01900 or R01324.
Step 3: Isocitrate <=> 2-Oxoglutarate. Isocitrate + NAD+ <=> 2-Oxoglutarate + CO2 + NADH + H+ (R00709, EC 1.1.1.41). Catalysed by isocitrate dehydrogenase (NAD+): hicd_3 (SPACI_022400).
Step 4: 2-Oxoglutarate + Enzyme N6-(lipoyl)lysine => [Dihydrolipoyllysine-residue succinyltransferase] S-succinyldihydrolipoyllysine. Reaction R00621 then R03316 or R01700.
Step 5: [Dihydrolipoyllysine-residue succinyltransferase] S-succinyldihydrolipoyllysine <=> Succinyl-CoA + Enzyme N6-(dihydrolipoyl)lysine. Reaction R02570.
Step 6: Enzyme N6-(dihydrolipoyl)lysine <=> Enzyme N6-(lipoyl)lysine. Enzyme N6-(dihydrolipoyl)lysine + NAD+ <=> Enzyme N6-(lipoyl)lysine + NADH + H+ (R07618, EC 1.8.1.4). Catalysed by dihydrolipoyl dehydrogenase: pdhD (SPACI_040080), lpd (SPACI_053570).
Alternative to steps 4-5: 2-Oxoglutarate <=> Succinyl-CoA. 2 Reduced ferredoxin + Succinyl-CoA + CO2 + 2 H+ <=> 2 Oxidized ferredoxin + 2-Oxoglutarate + CoA (R01197, EC 1.2.7.11, 1.2.7.3). Catalysed by 2-oxoglutarate/2-oxoacid ferredoxin oxidoreductase subunit alpha: korA_1 (SPACI_002910), korA_2 (SPACI_006520), korA_3 (SPACI_009040), korA_4 (SPACI_011940), korA_5 (SPACI_015700), padG_1 (SPACI_018890), korA_6 (SPACI_038060); 2-oxoglutarate ferredoxin oxidoreductase subunit gamma: porC_1 (SPACI_002930), porC_2 (SPACI_009060), padE_1 (SPACI_011960), porC_3 (SPACI_015720), padE_3 (SPACI_038040).
Step 7: Succinyl-CoA <=> Succinate. Succinyl-CoA + Acetate <=> Acetyl-CoA + Succinate (R10343, EC 2.8.3.18). Catalysed by succinyl-CoA:acetate CoA-transferase: cat1_1 (SPACI_002940), cat1_2 (SPACI_019470), cat1_3 (SPACI_038080).
Step 8: Succinate <=> Fumarate. Quinone + Succinate <=> Hydroquinone + Fumarate (R02164, EC 1.3.5.1). Catalysed by succinate dehydrogenase flavoprotein subunit: frdA (SPACI_039440); succinate dehydrogenase iron-sulfur subunit: sdhB_1 (SPACI_002720); succinate dehydrogenase cytochrome b subunit: sdhE_1 (SPACI_002730).
Step 9: Fumarate <=> (S)-Malate. (S)-Malate <=> Fumarate + H2O (R01082, EC 4.2.1.2). Catalysed by fumarate hydratase subunit alpha: ttdA_1 (SPACI_017910), ttdA_2 (SPACI_038600); fumarate hydratase subunit beta: fumB (SPACI_017920), ttdB (SPACI_038590); fumarate hydratase, class II: fumC (SPACI_038540).
Step 10: (S)-Malate => Oxaloacetate. Reaction R00342 or R00361.

## Further reactions
Pyruvate <=> Acetyl-CoA. 2 Reduced ferredoxin + Acetyl-CoA + CO2 + 2 H+ <=> 2 Oxidized ferredoxin + Pyruvate + CoA (R01196, EC 1.2.7.1, 1.2.7.11). Catalysed by pyruvate ferredoxin oxidoreductase alpha subunit: porA (SPACI_045000); pyruvate ferredoxin oxidoreductase beta subunit: padI_1 (SPACI_044990); pyruvate ferredoxin oxidoreductase gamma subunit: padE_4 (SPACI_045020), SPACI_045410; 2-oxoglutarate/2-oxoacid ferredoxin oxidoreductase subunit alpha: korA_1, korA_2, korA_3, korA_4, korA_5, padG_1, korA_6.
[Dihydrolipoyllysine-residue acetyltransferase] S-acetyldihydrolipoyllysine <=> Acetyl-CoA + Enzyme N6-(dihydrolipoyl)lysine. Acetyl-CoA + Enzyme N6-(dihydrolipoyl)lysine <=> CoA + [Dihydrolipoyllysine-residue acetyltransferase] S-acetyldihydrolipoyllysine (R02569, EC 2.3.1.12). Catalysed by pyruvate dehydrogenase E2 component (dihydrolipoyllysine-residue acetyltransferase): pdhC (SPACI_036080).
Oxaloacetate => Phosphoenolpyruvate. ATP + Oxaloacetate <=> ADP + Phosphoenolpyruvate + CO2 (R00341, EC 4.1.1.49). Catalysed by phosphoenolpyruvate carboxykinase (ATP): pckA (SPACI_033120).
Pyruvate => Oxaloacetate. ATP + Pyruvate + HCO3- <=> ADP + Orthophosphate + Oxaloacetate (R00344, EC 6.4.1.1). Catalysed by pyruvate carboxylase: pycA (SPACI_015010).

## Modules complete in this genome
Gluconeogenesis, oxaloacetate => fructose-6P (M00003)
